Pathway: Biosynthesis of unsaturated fatty acids - Paraburkholderia megapolitana
KEGG pathway pmeg01040
Organism: Paraburkholderia megapolitana (Prokaryotes > Bacteria > Betaproteobacteria > Paraburkholderia)
Projected from a reference pathway through KEGG orthologs, so not all of it need apply to this organism.
Class: Metabolism > Lipid metabolism

[Reactions]
- Palmitoyl-CoA => Hexadecanoic acid. Palmitoyl-CoA + H2O <=> CoA + Hexadecanoic acid (R01274, EC 3.1.2.2, 3.1.2.-). Catalysed by acyl-CoA thioesterase I: FNZ07_22670; acyl-CoA thioesterase: FNZ07_30495.
- Stearoyl-CoA => Oleoyl-CoA. Stearoyl-CoA + 2 Ferrocytochrome b5 + Oxygen + 2 H+ <=> Oleoyl-CoA + 2 Ferricytochrome b5 + 2 H2O (R02222, EC 1.14.19.1). Catalysed by stearoyl-CoA desaturase (Delta-9 desaturase): FNZ07_07970, FNZ07_29335.
- Palmitoyl-CoA => Palmitoleoyl-CoA. Palmitoyl-CoA + 2 Ferrocytochrome b5 + Oxygen + 2 H+ <=> Palmitoleoyl-CoA + 2 Ferricytochrome b5 + 2 H2O (R12173, EC 1.14.19.1). Catalysed by stearoyl-CoA desaturase (Delta-9 desaturase): FNZ07_07970, FNZ07_29335.

[Compounds on the reference map, across all species]
Palmitoyl-CoA; Arachidonate; Hexadecanoic acid; Stearoyl-CoA; Oleoyl-CoA; (9Z)-Octadecenoic acid; Oleoyl-[acyl-carrier protein]; Octadecanoic acid; Linoleate; Eicosanoyl-CoA; Linoleoyl-CoA; Arachidonyl-CoA; gamma-Linolenoyl-CoA; Dihomo-gamma-linolenate; 8,11,14-Eicosatrienoyl-CoA; Octadecanoyl-[acyl-carrier protein]; Hexadecanoyl-[acp]; Icosanoic acid; (6Z,9Z,12Z)-Octadecatrienoic acid; (9Z,12Z,15Z)-Octadecatrienoic acid; (5Z,8Z,11Z,14Z,17Z)-Icosapentaenoic acid; (4Z,7Z,10Z,13Z,16Z,19Z)-Docosahexaenoic acid; Docosanoic acid; Erucic acid; Tetracosanoic acid; (15Z)-Tetracosenoic acid; Linoleoyl-[acyl-carrier protein]; alpha-Linolenoyl-ACP; (9Z,12Z,15Z)-Octadecatrienoyl-CoA; (6Z,9Z,12Z,15Z)-Octadecatetraenoyl-CoA; (8Z,11Z,14Z,17Z)-Icosatetraenoyl-CoA; (5Z,8Z,11Z,14Z,17Z)-Icosapentaenoyl-CoA; (7Z,10Z,13Z,16Z,19Z)-Docosapentaenoyl-CoA; (9Z,12Z,15Z,18Z,21Z)-Tetracosapentaenoyl-CoA; (6Z,9Z,12Z,15Z,18Z,21Z)-Tetracosahexaenoyl-CoA; (4Z,7Z,10Z,13Z,16Z,19Z)-Docosahexaenoyl-CoA; (7Z,10Z,13Z,16Z)-Docosatetraenoyl-CoA; (9Z,12Z,15Z,18Z)-Tetracosatetraenoyl-CoA; (6Z,9Z,12Z,15Z,18Z)-Tetracosapentaenoyl-CoA; (4Z,7Z,10Z,13Z,16Z)-Docosapentaenoyl-CoA; (11Z,14Z,17Z)-Icosatrienoyl-CoA; (11Z,14Z)-Icosadienoyl-CoA; (7Z,10Z,13Z,16Z,19Z)-Docosapentaenoic acid; Icosatrienoic acid; Icosadienoic acid; Icosenoic acid; Adrenic acid; Docosanoyl-CoA; Tetracosanoyl-CoA; Icosenoyl-CoA; Docosenoyl-CoA; Tetracosenoyl-CoA; (13Z,16Z)-Docosadienoic acid; (13Z,16Z)-Docosadienoyl-CoA; Ximenoyl-CoA; Palmitoleoyl-CoA; Cerotoyl-CoA; Montanoyl-CoA; (6Z,9Z)-Octadecadienoyl-CoA; (8Z,11Z)-Icosadienoyl-CoA; (5Z,8Z,11Z)-Icosatrienoyl-CoA; (7Z,10Z,13Z)-Docosatrienoyl-CoA; Sapienoyl-CoA; cis-Vaccenoyl-CoA; Paullinoyl-CoA; (11Z,14Z,17Z,20Z,23Z)-Hexacosapentaenoyl-CoA; (13Z,16Z,19Z,22Z,25Z)-Octacosapentaenoyl-CoA; (8Z,11Z,14Z,17Z,20Z,23Z)-Hexacosahexaenoyl-CoA; (10Z,13Z,16Z,19Z,22Z,25Z)-Octacosahexaenoyl-CoA; (11Z,14Z,17Z,20Z)-Hexacosatetraenoyl-CoA; (13Z,16Z,19Z,22Z)-Octacosatetraenoyl-CoA; (8Z,11Z,14Z,17Z,20Z)-Hexacosapentaenoyl-CoA; (10Z,13Z,16Z,19Z,22Z)-Octacosapentaenoyl-CoA; (6Z,9Z)-Hexadecadienoyl-CoA
